GDP-L-fucose biosynthesis via de novo pathway in Helicobacter cetorum MIT 99-5656

Class: Nucleotide-sugar biosynthesis. Proteins placed by automatic annotation (unreviewed entries).

Sub-pathway: GDP-L-fucose from GDP-alpha-D-mannose
Step 2 of 2: GDP-L-fucose synthase (EC 1.1.1.271). Genes: fcl (HCD_00055, I0EQ26)
  GDP-beta-L-fucose + NADP(+) = GDP-4-dehydro-alpha-D-rhamnose + NADPH + H(+) [RHEA:18885]
